A6IK16
Organism: Rattus norvegicus (translated from human by orthology)
Identifier: A6IK16

Regulation collected from pathway and interaction resources:
1. A6IW61 acts on A6IK16 [PhosphoSite, Sparser; PMID 19710014, 20064390, 21623356, 23297360, 24334607, 24505464, 25464275, 26106822, 28698602, 30185623, 30538129, 32757223, 32805086, 33256402, 32560122]
2. Akt1 (RAC-alpha serine/threonine-protein kinase) acts on A6IK16 [HINT, HPRD, HPRD-phos, InnateDB, PhosphoPoint, PhosphoSite, SIGNOR, iPTMnet, phosphoELM; PMID 15843398, 12062094, 18088087, 19413330, 19651622, 20166139, 14725621, 16452687, 18615096, 18772195, 24619418, 24841383, 30768638, 32547392, 32978366]
3. Hap1 acts on A6IK16 [BioGRID, HINT, HPRD, IntAct, Lit-BM-17, SPIKE; PMID 9668110, 7477378, 9454836, 10974549, 9599014, 18192679, 15383276, 16713569]
4. Cdk5 (Cyclin-dependent kinase 5) activates A6IK16 [HPRD, PhosphoSite, SIGNOR, SPIKE, Wang, dbPTM, iPTMnet; PMID 15911879, 16782707, 25799558, 32668197, 17611284, 18691976, 19413330]
5. A0A8I6AIZ9 acts on A6IK16 [HPRD, IntAct, Lit-BM-17, SPIKE; PMID 8612237, 17500595, 32814053, 16492755, 16713569]
6. ENSRNOG00000066746 acts on A6IK16 [HPRD, IntAct, Lit-BM-17, SPIKE; PMID 8612237, 17500595, 32814053, 16492755, 16713569]
7. Mir100hgl acts on A6IK16 [HPRD, IntAct, Lit-BM-17, SPIKE; PMID 8612237, 17500595, 32814053, 16492755, 16713569]
8. Tp53 (Cellular tumor antigen p53) activates A6IK16 [HINT, HPRD, IntAct, SPIKE, Wang; PMID 10823891, 32814053, 18431400, 16713569]
9. Cbs (Cystathionine beta-synthase) acts on A6IK16 [HPRD, SPIKE; PMID 10434301, 9466992, 16713569]
10. F7FJ32 inhibits A6IK16 [HPRD, PhosphoPoint, PhosphoSite, SIGNOR, iPTMnet, phosphoELM; PMID 12062094, 14725621, 15843398]
11. Ncor1 acts on A6IK16 [HPRD, Lit-BM-17, SPIKE; PMID 10441327, 17500595, 16713569]
12. Sgk2 (Serine/threonine-protein kinase Sgk2) acts on A6IK16 [HPRD, PhosphoPoint, PhosphoSite, phosphoELM; PMID 12062094, 14725621, 15843398]
13. Sgk3 acts on A6IK16 [HPRD, PhosphoPoint, PhosphoSite, phosphoELM; PMID 12062094, 14725621, 15843398]
14. A6I4M1 acts on A6IK16 [CancerCellMap, Cui2007, HINT, HPRD, NetPath, SPIKE, Wang; PMID 9079622, 16713569]
15. Grb2 (Growth factor receptor-bound protein 2) acts on A6IK16 [HPRD, NetPath, SPIKE, Wang; PMID 9079622, 16713569]
16. Hspa8 (Heat shock cognate 71 kDa protein) acts on A6IK16 [BioGRID, HINT, IntAct, REACH; PMID 20026656, 32814053]
17. Map3k10 (Mitogen-activated protein kinase kinase kinase 10) acts on A6IK16 [HPRD, PhosphoPoint, SPIKE; PMID 10801775, 16713569]
18. Map4k2 acts on A6IK16 [PhosphoSite; PMID 28334491, 29162692]
19. Pdk2 acts on A6IK16 [HPRD, IntAct, PhosphoPoint, SPIKE; PMID 16169070, 32814053]
20. A6IH00 activates A6IK16 [PhosphoSite, SIGNOR, iPTMnet; PMID 32757223]
21. Egfr acts on A6IK16 [CancerCellMap, HPRD, NetPath, PhosphoPoint, SPIKE, Wang; PMID 9079622]
22. Prkaca inhibits A6IK16 [SIGNOR; PMID 35908190]
23. Signalling regulators without a cited paper, each acts on A6IK16: A0A0G2K100 [PhosphoPoint]; A6IC17, Csnk2a1, Map4k4, Tnik [PhosphoSite]; Pdk1 [HPRD, PhosphoSite, phosphoELM]
24. Signalling regulators without a cited paper, each activates A6IK16: A0A8I6A2T9, Casp2 [Wang]
25. Tp53 (Cellular tumor antigen p53) induces transcription of A6IK16 [DoRothEA-reviews, ExTRI, GEREDB, NTNU.Curated, PAZAR, ReMap, RegNetwork, TRED, DoRothEA confidence A; PMID 15996546, 16278683, 16978870, 22399227]
26. Sp1 (Transcription factor Sp1) induces transcription of A6IK16 [ExTRI, JASPAR, TRRUST, DoRothEA confidence A; PMID 20018729, 22399227]
27. A0A0G2JSI8 regulates transcription of A6IK16 [HTRIdb; PMID 20610535]
28. A6K6J6 induces transcription of A6IK16 [ExTRI, NTNU.Curated; PMID 14625278]
29. Creb1 (Cyclic AMP-responsive element-binding protein 1) induces transcription of A6IK16 [ExTRI, NTNU.Curated; PMID 22399227]
30. Tfap2a induces transcription of A6IK16 [RegNetwork, TRED, TRRUST, DoRothEA confidence A; PMID 11483245]
31. Yy1 induces transcription of A6IK16 [ExTRI, NTNU.Curated; PMID 22399227]
32. Binding partners, no direction known: A0A8I5ZUC1 [IntAct, Lit-BM-17; PMID 23275563, 32814053]; A0A8I6A1G8 [HPRD, SPIKE; PMID 11442349, 16713569]; A0A8I6A9K9 [HINT, HPRD, IntAct, Lit-BM-17; PMID 9700202, 17500595, 32814053, 23272104]; A0A8I6AGH2 [HPRD, IntAct, Lit-BM-17, SPIKE; PMID 15383276, 16713569]; A0A8I6AJT7 [HINT, IntAct; PMID 34951052, 23275563, 32814053]; A0A8I6GF73 [IntAct, Lit-BM-17; PMID 23275563, 32814053]; A6HGE1 [HPRD, IntAct, Lit-BM-17, SPIKE; PMID 15383276, 32814053, 16713569]; A6HRL5 [HPRD, SPIKE; PMID 15383276, 16713569]; A6I681 [Cui2007, Wang]; A6IK16 [BioGRID, DIP, HINT, IntAct, Lit-BM-17; PMID 15225551, 19487684, 25848931, 22119730, 22854022, 25861763, 30808748, 23275563, 25311206]; A6KDR5 [HPRD, InnateDB, Lit-BM-17, SPIKE; PMID 15383276, 16713569]; A6KLN8 [IntAct, Lit-BM-17; PMID 23275563, 32814053]; Ap2a2 [HPRD, SPIKE; PMID 9700202, 16713569]; Becn1 [HINT, IntAct; PMID 28445460, 32814053]; Cep126 [HPRD, Lit-BM-17, SPIKE; PMID 15383276, 17145710]; Chd3 [HPRD, Lit-BM-17, SPIKE; PMID 15383276, 16713569]; Creb1 [HINT, SPIKE; PMID 18160048, 16713569]; Crmp1 [HPRD, IntAct, Lit-BM-17, SPIKE; PMID 15383276, 32814053, 16713569]; Ctbp1 [HPRD, SPIKE; PMID 11739372, 16713569]; Ctnnb1 [IntAct, Lit-BM-17; PMID 17500595, 32814053, 20531388]; D4ADM5 [IntAct, Lit-BM-17; PMID 23275563, 32814053]; Dlg4 [HPRD, KEGG, SPIKE; PMID 11319238, 16713569]; Dnali1 [IntAct, Lit-BM-17, SPIKE; PMID 15383276, 17500595, 32814053, 16713569]; Dync1h1 [HINT, IntAct, Lit-BM-17; PMID 17548833, 17500595, 32814053]; Ech1 [Lit-BM-17, SPIKE; PMID 15383276, 16713569]; Evl [IntAct, Lit-BM-17; PMID 23275563, 32814053]; F8a1 [BioGRID, HINT, HPRD, IntAct; PMID 11035034, 29466333, 33909994, 33961781, 34880419, 37390814, 32814053]; Fez1 [HPRD, IntAct, Lit-BM-17, SPIKE; PMID 15383276, 17500595, 16713569]; Ficd [HINT, HPRD; PMID 9700202]; Ftl1 [IntAct, Lit-BM-17; PMID 23275563, 32814053]
33. Binding partners, no direction known: Ftl1-ps14 [IntAct, Lit-BM-17; PMID 23275563, 32814053]; Ftl1l1 [IntAct, Lit-BM-17; PMID 23275563, 32814053]; Ftl1l2 [IntAct, Lit-BM-17; PMID 23275563, 32814053]; Ftl1l7 [IntAct, Lit-BM-17; PMID 23275563, 32814053]; Golph3l [IntAct, Lit-BM-17; PMID 23275563, 32814053]; Gprasp2 [HPRD, IntAct, SPIKE; PMID 15383276, 32814053, 16713569]; Mbd4 [IntAct, Lit-BM-17; PMID 23275563, 32814053]; Nup58 [IntAct, Lit-BM-17; PMID 17500595, 23275563, 32814053]; Optn [HINT, HPRD, IntAct, Lit-BM-17, SPIKE; PMID 11137014, 9700202, 17500595, 23275563, 32814053, 16713569]; Pacsin1 [DOMINO, HINT, HPRD, Lit-BM-17, SPIKE; PMID 12354780, 17161366, 17500595, 16713569]; Pfn2 [HPRD, IntAct, Lit-BM-17, SPIKE; PMID 15383276, 32814053, 16713569]; Pias2 [Cui2007, Wang]; Pias4 [HPRD, IntAct, Lit-BM-17, SPIKE; PMID 15383276, 32814053, 16713569]; Prmt2 [IntAct, Lit-BM-17; PMID 17500595, 26186194]; Q6LED0 [IntAct, Lit-BM-17; PMID 23275563, 32814053]; Rnf20 [IntAct, Lit-BM-17; PMID 17500595, 23275563, 32814053]; Sap30 [HINT, HPRD, SPIKE; PMID 10441327, 16713569]; Setd2 [HINT, HPRD, Lit-BM-17; PMID 24412394, 9700202, 17500595]; Sh3gl3 [DOMINO, HINT, HPRD, IntAct, Lit-BM-17, SPIKE; PMID 16115810, 17161366, 9809064, 15383276, 16713569]; Sin3a [HINT, HPRD, IntAct, SPIKE; PMID 10823891, 32814053, 17145710]; Sp1 [HINT, HPRD, Lit-BM-17, SPIKE; PMID 11839795, 11988536, 16713569]; Sqstm1 [HINT, IntAct; PMID 20417604, 25686248, 26637326]; Sympk [HPRD, SPIKE; PMID 9700202, 16713569]; Taf4 [HPRD, Lit-BM-17, SPIKE; PMID 11988536, 16713569]; Tbp [HPRD, SPIKE; PMID 10410676, 16713569]; Tcerg1 [BioGRID, HINT, HPRD, Lit-BM-17, SPIKE; PMID 11172033, 15383276, 17500595, 16713569]; Tpr [HPRD, SPIKE; PMID 15654337]; Trip10 [HPRD, Lit-BM-17, SPIKE; PMID 12604778, 16713569]; Ubac1 [IntAct, Lit-BM-17; PMID 17500595, 23275563, 32814053]; Utp14a [HPRD, IntAct, SPIKE; PMID 15383276, 32814053, 16713569]
34. Binding partners, no direction known: Vcp [HINT, IntAct; PMID 20126661, 23652004, 30069866, 32814053]; Xrcc6 [HPRD, IntAct, Lit-BM-17, SPIKE; PMID 15383276, 32814053, 16713569]; Zdhhc17 [HINT, HPRD, IntAct, Lit-BM-17, SPIKE; PMID 12393793, 15603740, 9700202, 23275563, 24705354, 32814053, 16713569]; Zfp655 [IntAct, Lit-BM-17; PMID 17500595, 23275563, 32814053]; Zfyve19 [IntAct, Lit-BM-17; PMID 17500595, 23275563, 32814053]